DUMP biosynthesis in Kockovaella imperatae

Class: Pyrimidine metabolism. Proteins placed by automatic annotation (unreviewed entries).

Sub-pathway: dUMP from dCTP (dUTP route)
Step 2 of 2: dUTP diphosphatase (EC 3.6.1.23). Genes: BD324DRAFT_633486 (A0A1Y1UAA3), BD324DRAFT_630091 (A0A1Y1UDI4)
  dUTP + H2O = dUMP + diphosphate + H(+) [RHEA:10248]
